farnesene biosynthesis

Organism: Musa balbisiana
Source: MbalbisianaCyc enzyme list, placed on PMN pathways by enzyme name (computationally predicted pathway/genome database)

Steps:
1. (2E,6E)-farnesyl diphosphate => (E,E)-α-farnesene + diphosphate (EC 4.2.3.46; RXN-8574)
   enzyme: (E,E)-alpha-farnesene synthase, encoded by ITC1587_BCHR2_G03345
2. (2E,6E)-farnesyl diphosphate => (E)-β-farnesene + diphosphate (EC 4.2.3.47; RXN-8422)
   no enzyme is linked to this step in the database
3. (2E,6E)-farnesyl diphosphate => (Z,E)-α-farnesene + diphosphate (EC 4.2.3; RXN-8931)
   no enzyme is linked to this step in the database
   follows step 1

Genes (1): ITC1587_BCHR2_G03345

Identifier: PWY-5725
Pathway class: Generation of Precursor Metabolites and Energy; Sesquiterpenoid Biosynthesis
Linked pathways: (2E,6E)-farnesyl diphosphate -> trans, trans-farnesyl diphosphate biosynthesis
Evidence in the reference record: experimental
References: PMID 15918888

Summary (from the reference record of this pathway):
Farnesenes are a group of closely related sesquiterpenoids and occur as α- and β- isomers. The α-farnesene can exist in four isomeric forms, (E,E)-α-farnesene, (E,Z), (Z,Z), and (Z,E)-α-farnesene, of these, the most abundant one is (E,E)-alpha;-farnesene. (E,E)-α-farnesene is produced by a number of plant tissues in response to herbivory, wounding, pathogen and general defense [PMID 15896363] and it is emitted as an attractant in codling moth and is a sex pheromone in mice [PMID 1798765]. There is also evidence for differential levels of α-farnesene emissions from the flowers of various ecotypes of Arabidopsis, but it is unclear whether this is the E,E or E,Z form of the compound [PMID 15918888]. (E)-β-farnesene is regarded as an alarm pheromone of aphids and wild potato (S. barthaultii) releases this compound from its trichomes as a defense against aphids. This compound can also be detected in the set of volatiles emitted from Arabidopsis flowers [PMID 15918888]. Biosynthesis of (E,E)-α-farnesene has been extensively studied in apples as they result in a serious physiological condition called scald, affecting the commercial aspects of fruit storage and saleability [PMID 14740213]. Accumulation of (E,E)-α-farnesene is in the the epidermal and hypodermal cell layers of fruits, and high levels are reported in the epicuticular coating of scald-susceptible apples during the first weeks of storage [PMID 14740213]. Farnesenes are synthesized via the mevalonate pathway I through trans, trans-farnesyl diphosphate biosynthesis and the final rate limiting enzyme (farnesene synthase) converts (2E,6E)-farnesyl diphosphate into farnesene.
